Organism: Populus trichocarpa
Source: MapMan bin assignment (PLAZA 5.0)

Genes assigned to this bin (2):
- LOC7454503 (WD repeat-containing protein RUP2)
- LOC7484386 (WD repeat-containing protein RUP2)

MapMan bin: External stimuli response > light > UV-B light > regulatory protein (RUP)
Identifier: 26.1.3.3
Parent bin: External stimuli response > light > UV-B light
